Organism: Flavobacterium urocaniciphilum. Proteins placed by automatic annotation (unreviewed entries).

Sub-pathway: FAD from FMN
Step 1 of 1: FAD synthase (EC 2.7.7.2); riboflavin kinase (EC 2.7.1.26). Genes: SAMN05444005_102144 (A0A1H9AGE4)
  FMN + ATP + H(+) = FAD + diphosphate [RHEA:17237]
  riboflavin + ATP = FMN + ADP + H(+) [RHEA:14357]

Pathway: FAD biosynthesis (cofactor biosynthesis) in Flavobacterium urocaniciphilum.
